Target: Map2k4
Organism: Rattus norvegicus (translated from human by orthology)
Identifier: Q4KSH6

Regulation collected from pathway and interaction resources:
1. Phosphorylation at Thr259 by Map3k1 [NCI-PID, Reactome, SIGNOR, dbPTM; PMID 10400627, 10521444, 7600582, 7992057, 8910292, 9305638, 9487126, 9712898, 9889102, 9891069]; Map3k5 [BEL-Large-Corpus, HPRD, KEA, PhosphoSite, REACH, RLIMS-P, Reactome, SIGNOR, Sparser, phosphoELM; PMID 11053428, 15911620, 16000309, 9162092, 15998799, 19616017, 8974401]; Map3k11 [HPRD, KEA, PhosphoNetworks, PhosphoSite, SIGNOR, phosphoELM; PMID 11053428, 15911620, 16000309, 9162092, 10727406]; Map2k4 [HPRD, KEA, PhosphoSite, SIGNOR, phosphoELM; PMID 9162092, 11053428, 15911620, 16000309]; Map3k12 [PhosphoSite]